Organism: Rattus norvegicus (translated from human by orthology)

Regulation collected from pathway and interaction resources:
A6J4J4 acts on [this gene product] [SPIKE; PMID 17525332]
A0A0G2JSI8 regulates transcription of [this gene product] [HTRIdb; PMID 20610535]

Target: A0A8I6AS20
Identifier: A0A8I6AS20